GDP-L-fucose biosynthesis via de novo pathway in Pseudomonas azotoformans

Class: Nucleotide-sugar biosynthesis. Proteins placed by automatic annotation (unreviewed entries).

Sub-pathway: GDP-L-fucose from GDP-alpha-D-mannose
Step 2 of 2: GDP-L-fucose synthase (EC 1.1.1.271). Genes: fcl (BLL37_31035, A0A1V2J316)
  GDP-beta-L-fucose + NADP(+) = GDP-4-dehydro-alpha-D-rhamnose + NADPH + H(+) [RHEA:18885]
